One subsystem of phaeogem Aureococcus anophagefferens, a genome-scale metabolic model of Aureococcus anophagefferens: 3 reactions and 6 genes.

- formaldehyde + glutathione => S-(hydroxymethyl)glutathione in the cytosol. S-(hydroxymethyl)glutathione synthase, no gene assigned.
- S-(hydroxymethyl)glutathione + NAD(P)+ => S-formylglutathione + NAD(P)H + H+ in the cytosol. S-(hydroxymethyl)glutathione dehydrogenase, encoded by (EGB06272 and EGB11115) or (EGB08687).
- S-formylglutathione + H2O => H+ + formate + glutathione in the cytosol. S-Formylglutathione hydrolase, encoded by (EGB10651) or (EGB07300) or (EGB11990) or (EGB06272) or (EGB11115).

Subsystem: formaldehyde oxidation II (glutathione-dependent)